Mureine biosynthesis in Zoogloeaceae bacteirum Par-f-2

Genome GCA_003054515.1 (Betaproteobacteria); 10 of 11 orthologous groups present.

- MurA, UDP-N-acetylglucosamine enolpyruvyl transferase (COG0766; EC 2.5.1.7): C3497_11435 (AVZ79982.1, 418 aa)
  phosphoenolpyruvate + UDP-N-acetyl-alpha-D-glucosamine = UDP-N-acetyl-3-O-(1-carboxyvinyl)-alpha-D-glucosamine + phosphate
- MurB, UDP-N-acetylmuramate dehydrogenase (COG0812; 1.3.1.98): C3497_13970 (AVZ80848.1, 339 aa)
  UDP-N-acetyl-alpha-D-muramate + NADP(+) = UDP-N-acetyl-3-O-(1-carboxyvinyl)-alpha-D-glucosamine + NADPH + H(+)
- MurC, UDP-N-acetylmuramate-alanine ligase (COG0773; EC 6.3.2.8): C3497_12125 (AVZ80094.1, 471 aa), C3497_12240 (AVZ80114.1, 456 aa)
  UDP-N-acetyl-alpha-D-muramate + L-alanine + ATP = UDP-N-acetyl-alpha-D-muramoyl-L-alanine + ADP + phosphate + H(+)
- MurD, UDP-N-acetylmuramoylalanine-D-glutamate ligase (COG0771; EC 6.3.2.9): C3497_12140 (AVZ80097.1, 465 aa)
  UDP-N-acetyl-alpha-D-muramoyl-L-alanine + D-glutamate + ATP = UDP-N-acetyl-alpha-D-muramoyl-L-alanyl-D-glutamate + ADP + phosphate + H(+)
- MurE, UDP-N-acetylmuramyl tripeptide synthase (COG0769; EC 6.3.2.13): C3497_00070 (AVZ78037.1, 864 aa), C3497_00075 (AVZ80554.1, 723 aa), C3497_12155 (AVZ80100.1, 503 aa)
  UDP-N-acetyl-alpha-D-muramoyl-L-alanyl-D-glutamate + meso-2,6-diaminopimelate + ATP = UDP-N-acetyl-alpha-D-muramoyl-L-alanyl-gamma-D-glutamyl-meso-2,6-diaminopimelate + ADP + phosphate + H(+)
- MurF, UDP-N-acetylmuramyl pentapeptide synthase (COG0770; EC 6.3.2.10): C3497_12150 (AVZ80099.1, 469 aa)
  UDP-N-acetyl-alpha-D-muramoyl-L-alanyl-gamma-D-glutamyl-L-lysine + D-alanyl-D-alanine + ATP = UDP-N-acetyl-alpha-D-muramoyl-L-alanyl-gamma-D-glutamyl-L-lysyl-D-alanyl-D-alanine + ADP + phosphate + H(+)
- Rfe, UDP-N-acetylmuramyl pentapeptide phosphotransferase/UDP-N-acetylglucosamine-1-phosphate transferase (COG0472; EC 2.7.8.13): C3497_09665 (AVZ79679.1, 359 aa), C3497_12145 (AVZ80098.1, 362 aa), C3497_12370 (AVZ80135.1, 329 aa)
  UDP-N-acetyl-alpha-D-muramoyl-L-alanyl-gamma-D-glutamyl-L-lysyl-D-alanyl-D-alanine + di-trans,octa-cis-undecaprenyl phosphate = Mur2Ac(oyl-L-Ala-gamma-D-Glu-L-Lys-D-Ala-D-Ala)-di-trans,octa-cis-undecaprenyl diphosphate + UMP
- MurG, UDP-N-acetylglucosamine:LPS N-acetylglucosamine transferase (COG0707; EC 2.4.1.227): C3497_12130 (AVZ80095.1, 355 aa)
  Mur2Ac(oyl-L-Ala-gamma-D-Glu-L-Lys-D-Ala-D-Ala)-di-trans,octa-cis-undecaprenyl diphosphate + UDP-N-acetyl-alpha-D-glucosamine = beta-D-GlcNAc-(1->4)-Mur2Ac(oyl-L-Ala-gamma-D-Glu-L-Lys-D-Ala-D-Ala)-di-trans,octa-cis-undecaprenyl diphosphate + UDP + H(+)
- DdlA, D-alanine-D-alanine ligase (COG1181; EC 6.3.2.4): C3497_00070 (AVZ78037.1, 864 aa), C3497_00075 (AVZ80554.1, 723 aa), C3497_12120 (AVZ80093.1, 302 aa)
  2 D-alanine + ATP = D-alanyl-D-alanine + ADP + phosphate + H(+)
- Alr, Alanine racemase (COG0787; EC 5.1.1.1): C3497_13030 (AVZ80828.1, 358 aa)
  L-alanine = D-alanine
Not found in this genome: MurI (COG0796)
